Protein modification > phosphorylation > TKL protein kinase superfamily > LRR-VIII protein kinase families > protein kinase (LRR-VIII-2)
Digitaria exilis, MapMan bin assignment (PLAZA 5.0)

Identifier: 18.4.1.8.2
Parent bin: Protein modification > phosphorylation > TKL protein kinase superfamily > LRR-VIII protein kinase families

Genes assigned to this bin (2):
- Dexi7A01G0018800
- Dexi7B01G0019590
